Biotin metabolism - Alloalcanivorax xenomutans
KEGG pathway axe00780
Organism: Alloalcanivorax xenomutans (Prokaryotes > Bacteria > other Gammaproteobacteria > Alloalcanivorax)
The steps and any description are KEGG's general ones. This genome's genes are matched to them by orthology.
Class: Metabolism > Metabolism of cofactors and vitamins

Biotin (vitamin H or vitamin B7) is the essential cofactor of biotin-dependent carboxylases, such as pyruvate carboxylase and acetyl-CoA carboxylase. Mammals cannot synthesize biotin, while in bacteria, fungi, and plants it is synthesized from pimelate thioester through different pathways. In E. coli and many organisms, pimelate thioester is derived from malonyl-ACP. The pathway starts with the methylation to malonyl-ACP methyl ester, followed by the fatty acid chain elongation cycle to form pimeloyl-ACP methyl ester, which is then demethylated to form pimeloyl-ACP. Pimeloyl-ACP is converted to biotin through the final four steps in the biotin bicyclic ring assembly, which are conserved among biotin-producing organisms. In B. subtilis, biotin is derived from pimeloyl-ACP formed by oxidative cleavage of long-chain acyl-ACPs. Some bacteria synthesize biotin from pimeloyl-CoA derived from pimelate. Biotin is covalently attached to biotin-dependent carboxylase by biotin protein ligase, also known as holocarboxylase synthase in mammals, to form an active holocarboxylase. After degradation of the biotinylated carboxylase into biocytin, it is further degraded by biotinidase to release free biotin, which is recycled in holocarboxylase synthesis. Biotin is catabolized by beta-oxidation of the valeric acid side chain or oxidation of sulfur in the heterocyclic ring.

Pimeloyl-ACP biosynthesis, BioC-BioH pathway, malonyl-ACP => pimeloyl-ACP (module M00572, complete in this genome):
1. Malonyl-[acyl-carrier protein] => Malonyl-[acp] methyl ester. S-Adenosyl-L-methionine + Malonyl-[acyl-carrier protein] <=> S-Adenosyl-L-homocysteine + Malonyl-[acp] methyl ester (R09543, EC 2.1.1.197). Catalysed by malonyl-CoA O-methyltransferase: P40_19245.
2. Malonyl-[acp] methyl ester => 3-Ketoglutaryl-[acp] methyl ester. Malonyl-[acp] methyl ester + Malonyl-[acyl-carrier protein] <=> 3-Ketoglutaryl-[acp] methyl ester + CO2 + Acyl-carrier protein (R10115, EC 2.3.1.179, 2.3.1.41). Catalysed by 3-oxoacyl-[acyl-carrier-protein] synthase I: P40_07220; 3-oxoacyl-[acyl-carrier-protein] synthase II: P40_13185.
3. 3-Ketoglutaryl-[acp] methyl ester => 3-Hydroxyglutaryl-[acp] methyl ester. 3-Ketoglutaryl-[acp] methyl ester + NADPH + H+ <=> 3-Hydroxyglutaryl-[acp] methyl ester + NADP+ (R10116, EC 1.1.1.100). Catalysed by 3-oxoacyl-[acyl-carrier protein] reductase: P40_06375, fabG (P40_06785), P40_07410, P40_09620, P40_09865, P40_11585, fabG (P40_13195), P40_15215, P40_16530.
4. 3-Hydroxyglutaryl-[acp] methyl ester => Enoylglutaryl-[acp] methyl ester. 3-Hydroxyglutaryl-[acp] methyl ester <=> Enoylglutaryl-[acp] methyl ester + H2O (R10117, EC 4.2.1.59). Catalysed by 3-hydroxyacyl-[acyl-carrier-protein] dehydratase: P40_09210.
5. Enoylglutaryl-[acp] methyl ester => Glutaryl-[acp] methyl ester. Enoylglutaryl-[acp] methyl ester + NADPH + H+ <=> Glutaryl-[acp] methyl ester + NADP+ (R10118, EC 1.3.1.10). Catalysed by enoyl-[acyl-carrier protein] reductase I: P40_11410.
6. Glutaryl-[acp] methyl ester => 3-Ketopimeloyl-[acp] methyl ester. Glutaryl-[acp] methyl ester + Malonyl-[acyl-carrier protein] <=> 3-Ketopimeloyl-[acp] methyl ester + CO2 + Acyl-carrier protein (R10119, EC 2.3.1.179, 2.3.1.41). Catalysed by 3-oxoacyl-[acyl-carrier-protein] synthase I: P40_07220; 3-oxoacyl-[acyl-carrier-protein] synthase II: P40_13185.
7. 3-Ketopimeloyl-[acp] methyl ester => 3-Hydroxypimeloyl-[acp] methyl ester. 3-Ketopimeloyl-[acp] methyl ester + NADPH + H+ <=> 3-Hydroxypimeloyl-[acp] methyl ester + NADP+ (R10120, EC 1.1.1.100). Catalysed by 3-oxoacyl-[acyl-carrier protein] reductase: P40_06375, fabG, P40_07410, P40_09620, P40_09865, P40_11585, P40_15215, P40_16530.
8. 3-Hydroxypimeloyl-[acp] methyl ester => Enoylpimeloyl-[acp] methyl ester. 3-Hydroxypimeloyl-[acp] methyl ester <=> Enoylpimeloyl-[acp] methyl ester + H2O (R10121, EC 4.2.1.59). Catalysed by 3-hydroxyacyl-[acyl-carrier-protein] dehydratase: P40_09210.
9. Enoylpimeloyl-[acp] methyl ester => Pimeloyl-[acyl-carrier protein] methyl ester. Enoylpimeloyl-[acp] methyl ester + NADPH + H+ <=> Pimeloyl-[acyl-carrier protein] methyl ester + NADP+ (R10122, EC 1.3.1.10). Catalysed by enoyl-[acyl-carrier protein] reductase I: P40_11410.
10. Pimeloyl-[acyl-carrier protein] methyl ester => Pimeloyl-[acyl-carrier protein]. Pimeloyl-[acyl-carrier protein] methyl ester + H2O <=> Pimeloyl-[acyl-carrier protein] + Methanol (R09725, EC 3.1.1.85). Catalysed by pimeloyl-[acyl-carrier protein] methyl ester esterase: P40_19250.

Biotin biosynthesis, pimeloyl-ACP/CoA => biotin (module M00123, complete in this genome):
1. Pimeloyl-[acyl-carrier protein] => 8-Amino-7-oxononanoate. Pimeloyl-[acyl-carrier protein] + L-Alanine <=> 8-Amino-7-oxononanoate + Acyl-carrier protein + CO2 (R10124, EC 2.3.1.47). Catalysed by 8-amino-7-oxononanoate synthase: P40_19255.
2. New starting compound: Pimeloyl-CoA => 8-Amino-7-oxononanoate. Pimeloyl-CoA + L-Alanine <=> 8-Amino-7-oxononanoate + CoA + CO2 (R03210, EC 2.3.1.47). Catalysed by 8-amino-7-oxononanoate synthase: P40_19255.
3. 8-Amino-7-oxononanoate => 7,8-Diaminononanoate. S-Adenosyl-L-methionine + 8-Amino-7-oxononanoate <=> S-Adenosyl-4-methylthio-2-oxobutanoate + 7,8-Diaminononanoate (R03231, EC 2.6.1.62). Catalysed by adenosylmethionine---8-amino-7-oxononanoate aminotransferase: P40_02260.
4. 7,8-Diaminononanoate => Dethiobiotin. ATP + 7,8-Diaminononanoate + CO2 <=> ADP + Orthophosphate + Dethiobiotin (R03182, EC 6.3.3.3). Catalysed by dethiobiotin synthetase: P40_19240.
5. Dethiobiotin => Biotin. Dethiobiotin + Sulfur donor + 2 S-Adenosyl-L-methionine + 2 e- + 2 H+ <=> Biotin + 2 L-Methionine + 2 5'-Deoxyadenosine (R01078, EC 2.8.1.6). Catalysed by biotin synthase: P40_19260.

Further reactions:
* 8-Amino-7-(carboxyamino)nonanoate => Dethiobiotin. 8-Amino-7-(carboxyamino)nonanoate + ATP <=> Dethiobiotin + ADP + Orthophosphate (R12934, EC 6.3.3.3). Catalysed by dethiobiotin synthetase: P40_19240.
* Biotin => Biotinyl-5'-AMP. ATP + Biotin <=> Diphosphate + Biotinyl-5'-AMP (R01074, EC 6.3.4.15). Catalysed by BirA family transcriptional regulator, biotin operon repressor / biotin---[acetyl-CoA-carboxylase] ligase: P40_18365.
* Biotinyl-5'-AMP => Holo-[carboxylase]. Biotinyl-5'-AMP + Apo-[carboxylase] <=> AMP + Holo-[carboxylase] (R05145, EC 6.3.4.15). Catalysed by BirA family transcriptional regulator, biotin operon repressor / biotin---[acetyl-CoA-carboxylase] ligase: P40_18365.

Modules complete in this genome:
* Biotin biosynthesis, pimeloyl-ACP/CoA => biotin (M00123)
* Pimeloyl-ACP biosynthesis, BioC-BioH pathway, malonyl-ACP => pimeloyl-ACP (M00572)
